Organism: Polynucleobacter campilacus. Proteins placed by automatic annotation (unreviewed entries).

Sub-pathway: IMP from 5-formamido-1-(5-phospho-D-ribosyl)imidazole-4-carboxamide
Step 1 of 1: IMP cyclohydrolase (EC 3.5.4.10); phosphoribosylaminoimidazolecarboxamide formyltransferase (EC 2.1.2.3). Genes: purH (CBI31_05385, A0A254PT93)
  IMP + H2O = 5-formamido-1-(5-phospho-D-ribosyl)imidazole-4-carboxamide [RHEA:18445]
  (6R)-10-formyltetrahydrofolate + 5-amino-1-(5-phospho-beta-D-ribosyl)imidazole-4-carboxamide = 5-formamido-1-(5-phospho-D-ribosyl)imidazole-4-carboxamide + (6S)-5,6,7,8-tetrahydrofolate [RHEA:22192]

Sub-pathway: N(1)-(5-phospho-D-ribosyl)glycinamide from 5-phospho-alpha-D-ribose 1-diphosphate
Step 1 of 2: amidophosphoribosyltransferase (EC 2.4.2.14). Genes: purF (CBI31_09805, A0A254PWB3)
  5-phospho-beta-D-ribosylamine + L-glutamate + diphosphate = 5-phospho-alpha-D-ribose 1-diphosphate + L-glutamine + H2O [RHEA:14905]
Step 2 of 2: phosphoribosylamine--glycine ligase (EC 6.3.4.13). Genes: purD (CBI31_02310, A0A254PX00)
  5-phospho-beta-D-ribosylamine + glycine + ATP = N(1)-(5-phospho-beta-D-ribosyl)glycinamide + ADP + phosphate + H(+) [RHEA:17453]

Sub-pathway: N(2)-formyl-N(1)-(5-phospho-D-ribosyl)glycinamide from N(1)-(5-phospho-D-ribosyl)glycinamide (10-formyl THF route)
Step 1 of 1: phosphoribosylglycinamide formyltransferase 1 (EC 2.1.2.2). Genes: purN (CBI31_04715, A0A254Q420)
  N(1)-(5-phospho-beta-D-ribosyl)glycinamide + (6R)-10-formyltetrahydrofolate = N(2)-formyl-N(1)-(5-phospho-beta-D-ribosyl)glycinamide + (6S)-5,6,7,8-tetrahydrofolate + H(+) [RHEA:15053]

Sub-pathway: 5-amino-1-(5-phospho-D-ribosyl)imidazole from N(2)-formyl-N(1)-(5-phospho-D-ribosyl)glycinamide
Step 1 of 2: phosphoribosylformylglycinamidine synthase (EC 6.3.5.3). Genes: purL (CBI31_09250, A0A254PWJ8)
  N(2)-formyl-N(1)-(5-phospho-beta-D-ribosyl)glycinamide + L-glutamine + ATP + H2O = 2-formamido-N(1)-(5-O-phospho-beta-D-ribosyl)acetamidine + L-glutamate + ADP + phosphate + H(+) [RHEA:17129]
Step 2 of 2: phosphoribosylformylglycinamidine cyclo-ligase (EC 6.3.3.1). Genes: purM (CBI31_04815, A0A254Q435)
  2-formamido-N(1)-(5-O-phospho-beta-D-ribosyl)acetamidine + ATP = 5-amino-1-(5-phospho-beta-D-ribosyl)imidazole + ADP + phosphate + H(+) [RHEA:23032]

Sub-pathway: 5-amino-1-(5-phospho-D-ribosyl)imidazole-4-carboxylate from 5-amino-1-(5-phospho-D-ribosyl)imidazole (N5-CAIR route)
Step 1 of 2: 5-(carboxyamino)imidazole ribonucleotide synthase (EC 6.3.4.18). Genes: purK (CBI31_05050, A0A254PT69)
  5-amino-1-(5-phospho-beta-D-ribosyl)imidazole + hydrogencarbonate + ATP = 5-carboxyamino-1-(5-phospho-D-ribosyl)imidazole + ADP + phosphate + 2 H(+) [RHEA:19317]
Step 2 of 2: 5-(carboxyamino)imidazole ribonucleotide mutase (EC 5.4.99.18). Genes: purE (CBI31_05055, A0A254PT34)
  5-carboxyamino-1-(5-phospho-D-ribosyl)imidazole + H(+) = 5-amino-1-(5-phospho-D-ribosyl)imidazole-4-carboxylate [RHEA:13193]

Sub-pathway: 5-amino-1-(5-phospho-D-ribosyl)imidazole-4-carboxamide from 5-amino-1-(5-phospho-D-ribosyl)imidazole-4-carboxylate
Step 1 of 2: phosphoribosylaminoimidazolesuccinocarboxamide synthase (EC 6.3.2.6). Genes: purC (CBI31_05060, A0A254PYR8)
  5-amino-1-(5-phospho-D-ribosyl)imidazole-4-carboxylate + L-aspartate + ATP = (2S)-2-[5-amino-1-(5-phospho-beta-D-ribosyl)imidazole-4-carboxamido]succinate + ADP + phosphate + 2 H(+) [RHEA:22628]
Step 2 of 2: adenylosuccinate lyase (EC 4.3.2.2). Genes: CBI31_04980 (A0A254PT25)
  N(6)-(1,2-dicarboxyethyl)-AMP = fumarate + AMP [RHEA:16853]
  (2S)-2-[5-amino-1-(5-phospho-beta-D-ribosyl)imidazole-4-carboxamido]succinate = 5-amino-1-(5-phospho-beta-D-ribosyl)imidazole-4-carboxamide + fumarate [RHEA:23920]

Pathway: IMP biosynthesis via de novo pathway (purine metabolism) in Polynucleobacter campilacus.
